Organism: Methylobacterium symbioticum. Proteins placed by automatic annotation (unreviewed entries).

Member: tRNA (guanine(46)-N(7))-methyltransferase (EC 2.1.1.33). Genes: trmB (MET9862_01211, A0A509E8Z4)
  guanosine(46) in tRNA + S-adenosyl-L-methionine = N(7)-methylguanosine(46) in tRNA + S-adenosyl-L-homocysteine [RHEA:42708]

Pathway: N(7)-methylguanine-tRNA biosynthesis (trna modification) in Methylobacterium symbioticum.
